superpathway of L-threonine biosynthesis

Organism: Glycine max
Source: SoyCyc table of 20230103 (computationally predicted pathway/genome database)

Reactions in order:
[L-aspartate biosynthesis]
1. oxaloacetate + L-glutamate <=> L-aspartate + 2-oxoglutarate (EC 2.6.1.1; ASPAMINOTRANS-RXN)
   enzyme: aspartate transaminase, encoded by Glyma.16G203600, Glyma.04G080700, Glyma.17G216000, Glyma.08G138800, Glyma.01G131100, Glyma.11G238200, Glyma.11G238300, Glyma.09G152700, Glyma.05G181000, Glyma.14G111800, Glyma.06G275700, Glyma.06G082400, Glyma.03G037609
[L-homoserine biosynthesis]
2. L-aspartate + ATP => L-aspartyl-4-phosphate + ADP (EC 2.7.2.4; ASPARTATEKIN-RXN)
   enzyme: aspartate kinase, encoded by Glyma.16G049300, Glyma.16G147300, Glyma.02G066100, Glyma.08G107800, Glyma.13G048133, Glyma.13G048300, Glyma.19G102100, Glyma.18G002866
3. L-aspartyl-4-phosphate + NADPH + H+ <=> L-aspartate 4-semialdehyde + phosphate + NADP+ (EC 1.2.1.11; ASPARTATE-SEMIALDEHYDE-DEHYDROGENASE-RXN)
   enzyme: aspartate-semialdehyde dehydrogenase, encoded by Glyma.08G047800, Glyma.08G079050, Glyma.05G240700
4. L-aspartate 4-semialdehyde + NAD(P)H + H+ => L-homoserine + NAD(P)+ (EC 1.1.1.3; HOMOSERDEHYDROG-RXN)
   enzyme: homoserine dehydrogenase, encoded by Glyma.20G053200, Glyma.08G107800, Glyma.13G048133, Glyma.13G048300, Glyma.18G002866, Glyma.18G002932
[L-threonine biosynthesis]
5. L-homoserine + ATP => H+ + O-phospho-L-homoserine + ADP (EC 2.7.1.39; HOMOSERKIN-RXN)
   enzyme: homoserine kinase, encoded by Glyma.14G001000
6. O-phospho-L-homoserine + H2O => phosphate + L-threonine (EC 4.2.3.1; THRESYN-RXN)
   enzyme: threonine synthase, encoded by Glyma.17G052000, Glyma.15G027000, Glyma.13G347100

Genes (30): Glyma.16G203600, Glyma.04G080700, Glyma.17G216000, Glyma.08G138800, Glyma.01G131100, Glyma.11G238200, Glyma.11G238300, Glyma.09G152700, Glyma.05G181000, Glyma.14G111800, Glyma.06G275700, Glyma.06G082400, Glyma.03G037609, Glyma.16G049300, Glyma.16G147300, Glyma.02G066100, Glyma.08G107800, Glyma.13G048133, Glyma.13G048300, Glyma.19G102100, Glyma.18G002866, Glyma.08G047800, Glyma.08G079050, Glyma.05G240700, Glyma.20G053200, Glyma.18G002932, Glyma.14G001000, Glyma.17G052000, Glyma.15G027000, Glyma.13G347100

Identifier: THRESYN-PWY
Pathway class: L-threonine Biosynthesis
Sub-pathways: L-aspartate biosynthesis; L-threonine biosynthesis; L-homoserine biosynthesis
Evidence in the reference record: computational

Summary (from the reference record of this pathway):
In AraCyc: The gene(s) encoding for the enzymes involved in threonine biosynthesis in Arabidopsis thaliana and other plants have been cloned followed by subsequent enzyme purification and identification of their functions [PMID 009501134] [PMID 9636674] [PMID 10429206]. The computational assignments of enzymes and genes to the pathway remain to be validated. In the meantime, more information on curated enzymes from other species can be obtained by clicking on the unification link for this pathway in MetaCyc (see below).
